2-deoxy-D-ribose 1-phosphate degradation in Toxoplasma gondii

Class: Carbohydrate degradation. Proteins placed by automatic annotation (unreviewed entries).

Other members. Genes: TGRH88_080800 (A0A7J6K477)
